Thiamine diphosphate biosynthesis in Azorhizobium caulinodans ORS 571

Class: Cofactor biosynthesis. Proteins placed by automatic annotation (unreviewed entries).

Sub-pathway: thiamine diphosphate from thiamine phosphate
Step 1 of 1: thiamine-phosphate kinase (EC 2.7.4.16). Genes: thiL (AZC_1267, A8I0K0)
  thiamine phosphate + ATP = thiamine diphosphate + ADP [RHEA:15913]

Not placed at a step:
Member: phosphomethylpyrimidine synthase (EC 4.1.99.17). Genes: thiC (AZC_2607, A8IB43)
  5-amino-1-(5-phospho-beta-D-ribosyl)imidazole + S-adenosyl-L-methionine = 4-amino-2-methyl-5-(phosphooxymethyl)pyrimidine + CO + 5'-deoxyadenosine + formate + L-methionine + 3 H(+) [RHEA:24840]
Other members. Genes: AZC_1826 (A8I568), AZC_3554 (A8IEZ2)
